Prephenate biosynthesis in Maricaulis salignorans

Class: Metabolic intermediate biosynthesis. Proteins placed by automatic annotation (unreviewed entries).

Sub-pathway: prephenate from chorismate
Step 1 of 1: chorismate mutase (EC 5.4.99.5); prephenate dehydratase (EC 4.2.1.51). Genes: SAMN04488568_12717 (A0A1G9WRG5)
  chorismate = prephenate [RHEA:13897]
  prephenate + H(+) = 3-phenylpyruvate + CO2 + H2O [RHEA:21648]
